Phosphatidylinositol phosphate biosynthesis in Kibdelosporangium aridum

Class: Phospholipid metabolism. Proteins placed by automatic annotation (unreviewed entries).

Member. Genes: SAMN05661093_07194 (A0A1W2FJ56)
  a CDP-1,2-diacyl-sn-glycerol + 1D-myo-inositol 3-phosphate = a 1,2-diacyl-sn-glycero-3-phospho-(1D-myo-inositol-3-phosphate) + CMP + H(+) [RHEA:60504]
  1,2-di-(9Z-octadecenoyl)-sn-glycero-3-cytidine-5'-diphosphate + 1D-myo-inositol 3-phosphate = 1,2-di-(9Z-octadecenoyl)-sn-glycero-3-phospho-(1D-myo-inositol-3-phosphate) + CMP + H(+) [RHEA:61216]
